# Oxidative phosphorylation - Sinocyclocheilus anshuiensis
KEGG pathway sanh00190
Organism: Sinocyclocheilus anshuiensis (Eukaryotes > Animals > Fishes > Cypriniformes)
Derived from the reference map by orthology, which does not show that the pathway is active here.
Class: Metabolism > Energy metabolism

Reactions
* Succinate + Quinone => Fumarate + Hydroquinone. Quinone + Succinate <=> Hydroquinone + Fumarate (R02164, EC 1.3.5.1). Catalysed by succinate dehydrogenase (ubiquinone) flavoprotein subunit: 107694085, sdha (107694775); succinate dehydrogenase (ubiquinone) iron-sulfur subunit: sdhb (107656920), 107673094, 107687435; succinate dehydrogenase (ubiquinone) cytochrome b560 subunit: 107660397, 107692898; succinate dehydrogenase (ubiquinone) membrane anchor subunit: 107657257, 107670952, sdhda (107681256).
* Ubiquinone + NADH + H+ => Ubiquinol + NAD+. Ubiquinone + NADH + H+ + 4 H+ <=> Ubiquinol + NAD+ + 4 H+ (R11945, EC 7.1.1.2). Catalysed by NADH-ubiquinone oxidoreductase chain 1: ND1 (24419957); NADH-ubiquinone oxidoreductase chain 2: ND2 (24419945); NADH-ubiquinone oxidoreductase chain 3: ND3 (24419970); NADH-ubiquinone oxidoreductase chain 4: ND4 (24419966); NADH-ubiquinone oxidoreductase chain 4L: ND4L (24419950); NADH-ubiquinone oxidoreductase chain 5: ND5 (24419962); NADH-ubiquinone oxidoreductase chain 6: ND6 (24419940); NADH dehydrogenase (ubiquinone) Fe-S protein 1: 107660088, 107688854; NADH dehydrogenase (ubiquinone) Fe-S protein 2: 107679282, 107683510; NADH dehydrogenase (ubiquinone) Fe-S protein 3: ndufs3 (107657139), 107677385; NADH dehydrogenase (ubiquinone) Fe-S protein 7: 107680537, 107685366; NADH dehydrogenase (ubiquinone) Fe-S protein 8: 107661949, 107674223, 107679876; NADH dehydrogenase (ubiquinone) flavoprotein 1: 107693353; NADH dehydrogenase (ubiquinone) flavoprotein 2: 107687898, ndufv2 (107696125).
* Ubiquinone + Succinate <=> Ubiquinol + Fumarate (R13223, EC 1.3.5.1). Catalysed by succinate dehydrogenase (ubiquinone) flavoprotein subunit: 107694085, sdha; succinate dehydrogenase (ubiquinone) iron-sulfur subunit: sdhb, 107673094, 107687435.

Other genes on the map
* 107666217: cytochrome b-c1 complex subunit Rieske, mitochondrial-like [K00411; EC 7.1.1.8]
* 107684685: cytochrome b-c1 complex subunit Rieske, mitochondrial-like [K00411; EC 7.1.1.8]
* uqcrfs1 (107696665): cytochrome b-c1 complex subunit Rieske, mitochondrial-like [K00411; EC 7.1.1.8]
* CYTB (24419939): cytochrome b [K00412]
* cyc1 (107666085): ubiquinol-cytochrome c reductase cytochrome c1 subunit [K00413]
* uqcrc1 (107654258): cytochrome b-c1 complex subunit 1, mitochondrial-like [K00414]
* 107684391: cytochrome b-c1 complex subunit 1, mitochondrial-like [K00414]
* 107671252: cytochrome b-c1 complex subunit 2, mitochondrial-like [K00415]
* 107674831: LOW QUALITY PROTEIN: cytochrome b-c1 complex subunit 2, mitochondrial [K00415]
* 107684747: cytochrome b-c1 complex subunit 2, mitochondrial-like [K00415]
* 107695555: cytochrome b-c1 complex subunit 2, mitochondrial-like isoform X1 [K00415]
* uqcrq (107680978): cytochrome b-c1 complex subunit 8-like [K00418]
* uqcr10 (107661596): ubiquinol-cytochrome c reductase subunit 9 [K00419]
* uqcr11 (107671793): ubiquinol-cytochrome c reductase subunit 10 [K00420]
* 107659655: inorganic pyrophosphatase-like [K01507; EC 3.6.1.1]
* ppa1b (107668792): inorganic pyrophosphatase-like isoform X1 [K01507; EC 3.6.1.1]
* 107673928: inorganic pyrophosphatase-like [K01507; EC 3.6.1.1]
* ppa2 (107695313): inorganic pyrophosphatase-like [K01507; EC 3.6.1.1]
* ATP8 (24419971): ATP synthase F0 subunit 8 [K02125]
* ATP6 (24419949): ATP synthase F0 subunit 6 [K02126]
* 107657391: ATP synthase F(0) complex subunit C3, mitochondrial-like [K02128]
* 107662391: ATP synthase F(0) complex subunit C2, mitochondrial-like [K02128]
* atp5pf (107665804): F-type H+-transporting ATPase subunit 6 [K02131]
* 107698902: F-type H+-transporting ATPase subunit 6 [K02131]
* 107656103: LOW QUALITY PROTEIN: ATP synthase subunit beta, mitochondrial-like [K02133; EC 7.1.2.2]
* 107692235: ATP synthase subunit beta, mitochondrial-like [K02133; EC 7.1.2.2]
* atp5f1d (107655226): F-type H+-transporting ATPase subunit delta [K02134]
* 107687735: F-type H+-transporting ATPase subunit delta [K02134]
* 107666042: ATP synthase subunit epsilon-like protein, mitochondrial [K02135]
* 107685847: ATP synthase subunit epsilon-like protein, mitochondrial [K02135]
* atp5f1c (107666941): F-type H+-transporting ATPase subunit gamma [K02136]
* 107675979: F-type H+-transporting ATPase subunit gamma [K02136]
* 107673663: F-type H+-transporting ATPase subunit O [K02137]
* atp5po (107690493): F-type H+-transporting ATPase subunit O [K02137]
* 107672438: ATP synthase subunit d, mitochondrial-like [K02138]
* 107664082: V-type proton ATPase subunit H isoform X1 [K02144]
* 107686042: V-type proton ATPase subunit H isoform X1 [K02144]
* 107654231: V-type proton ATPase catalytic subunit A-like [K02145; EC 7.1.2.2]
* 107672757: V-type proton ATPase catalytic subunit A-like isoform X1 [K02145; EC 7.1.2.2]
* atp6v1aa (107687683): V-type proton ATPase catalytic subunit A [K02145; EC 7.1.2.2]
* 107701669: V-type proton ATPase catalytic subunit A-like [K02145; EC 7.1.2.2]
* atp6v1b2a (107663287): V-type proton ATPase subunit B, brain isoform-like [K02147]
* 107671090: V-type proton ATPase subunit B, brain isoform [K02147]
* 107678016: V-type proton ATPase subunit B, brain isoform-like [K02147]
* 107687718: V-type proton ATPase subunit B, brain isoform-like [K02147]
* 107653836: V-type proton ATPase subunit C 1-B [K02148]
* 107659089: V-type proton ATPase subunit C 1-A [K02148]
* 107677660: V-type proton ATPase subunit C 1-A-like [K02148]
* 107687850: V-type proton ATPase subunit C 1-A-like [K02148]
* 107687954: V-type proton ATPase subunit C 1-A-like [K02148]
* 107702090: V-type proton ATPase subunit C 1-B-like isoform X1 [K02148]
* 107669460: V-type proton ATPase subunit D-like [K02149]
* 107704057: V-type proton ATPase subunit D [K02149]
* 107656431: V-type proton ATPase subunit E 1-like [K02150]
* atp6v1e1b (107658907): V-type proton ATPase subunit E 1-like [K02150]
* 107686663: V-type proton ATPase subunit E 1-like [K02150]
* 107701013: V-type proton ATPase subunit E 1-like [K02150]
* 107694161: V-type proton ATPase subunit F [K02151]
* atp6v1f (107699062): V-type proton ATPase subunit F [K02151]
* 107663786: V-type proton ATPase subunit G 1-like [K02152]
* 107691729: V-type proton ATPase subunit G 1-like [K02152]
* 107703796: V-type proton ATPase subunit e 2-like [K02153]
* 107653379: V-type proton ATPase 116 kDa subunit a-like isoform X1 [K02154]
* 107655803: V-type proton ATPase 116 kDa subunit a-like isoform X1 [K02154]
* 107663096: V-type proton ATPase 116 kDa subunit a-like [K02154]
* atp6v0a1b (107664669): V-type proton ATPase 116 kDa subunit a isoform X1 [K02154]
* 107672728: V-type proton ATPase 116 kDa subunit a-like [K02154]
* 107677143: V-type proton ATPase 116 kDa subunit a-like [K02154]
* tcirg1a (107679885): V-type proton ATPase 116 kDa subunit a-like isoform X1 [K02154]
* 107686444: V-type proton ATPase 116 kDa subunit a-like isoform X1 [K02154]
* atp6v0a2b (107687687): V-type proton ATPase 116 kDa subunit a-like isoform X1 [K02154]
* 107688184: V-type proton ATPase 116 kDa subunit a-like isoform X1 [K02154]
* 107688796: V-type proton ATPase 116 kDa subunit a-like [K02154]
* 107690300: V-type proton ATPase 116 kDa subunit a-like isoform X1 [K02154]
* 107670910: V-type proton ATPase 16 kDa proteolipid subunit-like [K02155]
* COX1 (24419956): cytochrome c oxidase subunit I [K02256; EC 7.1.1.9]
* 107692457: protoheme IX farnesyltransferase, mitochondrial-like [K02257; EC 2.5.1.141]
* cox10 (107704238): protoheme IX farnesyltransferase, mitochondrial-like [K02257; EC 2.5.1.141]
* 107684128: LOW QUALITY PROTEIN: cytochrome c oxidase assembly protein COX11, mitochondrial-like [K02258]
* cox11 (107702474): cytochrome c oxidase assembly protein COX11, mitochondrial-like [K02258]
* cox15 (107654079): cytochrome c oxidase assembly protein COX15 homolog [K02259; EC 1.17.99.9]
* 107658207: cytochrome c oxidase copper chaperone-like [K02260]
* 107668867: cytochrome c oxidase copper chaperone-like [K02260]
* COX2 (24419954): cytochrome c oxidase subunit II [K02261]
* COX3 (24419943): cytochrome c oxidase subunit III [K02262]
* 107696286: cytochrome c oxidase subunit 5A, mitochondrial-like [K02264]
* 107678381: cytochrome c oxidase subunit 5B, mitochondrial-like [K02265]
* cox5bb (107698109): cytochrome c oxidase subunit 5B, mitochondrial-like [K02265]
* 107674165: cytochrome c oxidase subunit 6A, mitochondrial isoform X1 [K02266]
* cox6b1 (107667149): cytochrome c oxidase subunit 6B1-like [K02267]
* 107672986: cytochrome c oxidase subunit 6B1-like [K02267]
* 107692571: cytochrome c oxidase subunit 6B1-like [K02267]
* 107666035: cytochrome c oxidase subunit 6c [K02268]
* 107665342: cytochrome c oxidase subunit 8A, mitochondrial-like [K02273]
* 107683218: V-type H+-transporting ATPase 21kDa proteolipid subunit [K03661]
* atp6v0b (107700993): V-type H+-transporting ATPase 21kDa proteolipid subunit [K03661]
* 107673074: V-type proton ATPase subunit S1-like [K03662]
* 107695835: V-type proton ATPase subunit S1-like [K03662]
* 107661235: NADH dehydrogenase (ubiquinone) Fe-S protein 4 [K03937]
* ndufs4 (107681229): NADH dehydrogenase (ubiquinone) Fe-S protein 4 [K03937]
* ndufs6 (107694318): NADH dehydrogenase (ubiquinone) Fe-S protein 6 [K03939]
* 107661299: NADH dehydrogenase (ubiquinone) flavoprotein 3 [K03944]
* 107688994: NADH dehydrogenase (ubiquinone) 1 alpha subcomplex subunit 3 [K03947]
* ndufa3 (107689163): NADH dehydrogenase (ubiquinone) 1 alpha subcomplex subunit 3 [K03947]
* ndufa6 (107690116): NADH dehydrogenase (ubiquinone) 1 alpha subcomplex subunit 6 [K03950]
* ndufa7 (107687116): NADH dehydrogenase (ubiquinone) 1 alpha subcomplex subunit 7 [K03951]
* 107685189: NADH dehydrogenase [ubiquinone] 1 alpha subcomplex subunit 8-like [K03952]
* 107686420: NADH dehydrogenase [ubiquinone] 1 alpha subcomplex subunit 8-like [K03952]
* 107702508: acyl carrier protein, mitochondrial-like [K03955]
* ndufb2 (107680035): NADH dehydrogenase [ubiquinone] 1 beta subcomplex subunit 2, mitochondrial-like [K03958]
* ndufb3 (107689503): NADH dehydrogenase (ubiquinone) 1 beta subcomplex subunit 3 [K03959]
* 107695713: NADH dehydrogenase [ubiquinone] 1 beta subcomplex subunit 6-like [K03962]
* ndufb9 (107677952): NADH dehydrogenase (ubiquinone) 1 beta subcomplex subunit 9 [K03965]
* ndufc2 (107670467): NADH dehydrogenase (ubiquinone) 1 subunit C2 [K03968]
* 107700515: NADH dehydrogenase [ubiquinone] 1 beta subcomplex subunit 11, mitochondrial-like [K11351]
* 107667714: NADH dehydrogenase (ubiquinone) 1 alpha subcomplex subunit 12 [K11352]
* 107655461: NADH dehydrogenase (ubiquinone) 1 alpha subcomplex subunit 13 [K11353]
* ndufa13 (107665631): NADH dehydrogenase (ubiquinone) 1 alpha subcomplex subunit 13 [K11353]
* lhpp (107684587): phospholysine phosphohistidine inorganic pyrophosphate phosphatase-like [K11725; EC 3.6.1.1, 3.1.3.-]

Modules complete in this genome
* NADH:ubiquinone oxidoreductase, mitochondria (M00142)
* NADH dehydrogenase (ubiquinone) Fe-S protein/flavoprotein complex, mitochondria (M00143)
* Succinate dehydrogenase (ubiquinone) (M00148)
* Cytochrome bc1 complex respiratory unit (M00151)
* F-type ATPase, eukaryotes (M00158)
* V-type ATPase, eukaryotes (M00160)
